A KEGG organism pathway
Organism: Pantoea dispersa (Prokaryotes > Bacteria > Enterobacteria > Pantoea)
The steps and any description are KEGG's general ones. This genome's genes are matched to them by orthology.
Only part of this genome's gene assignments is listed here.

## Genes
gap (KFZ74_08515): glyceraldehyde 3-phosphate dehydrogenase (phosphorylating) [K00134; EC 1.2.1.12]
gapA (KFZ74_09715): glyceraldehyde 3-phosphate dehydrogenase (phosphorylating) [K00134; EC 1.2.1.12]

Name of this pathway: Pathogenic Escherichia coli infection - Pantoea dispersa
KEGG pathway pdip05130
Class: Human Diseases > Infectious disease: bacterial

Enteropathogenic E. coli (EPEC) and enterohemorrhagic E. coli (EHEC) are closely related pathogenic strains of Escherichia coli. The hallmark of EPEC/EHEC infections is induction of attaching and effacing (A/E) lesions that damage intestinal epithelial cells. The capacity to form A/E lesions is encoded mainly by the locus of enterocyte effacement (LEE) pathogenicity island. Tir, Map, EspF, EspG are known LEE-encoded effector proteins secreted via the type III secretion system, which is also LEE-encoded, into the host cell. EPEC and EHEC Tir's link the extracellular bacterium to the cell cytoskeleton. Map and EspF are involved in mitochondrion membrane permeabilization. EspG interacts with tubulins and stimulates microtubule destabilization. LEE-encoded adhesin or intimin (Eae) is exported via the general secretory pathway to the periplasm, where it is inserted into the outer membrane. In addition to Tir, two potential host cell-carried intimin receptors, beta1 integrin (ITGB1) and nucleolin (NCL), have so far been identified. The distinguishing feature of EHEC is the elaboration of Shiga-like toxin (Stx). Stx cleaves ribosomal RNA, thereby disrupting protein synthesis and killing the intoxicated epithelial or endothelial cells.
